Clade-specific metabolism > Brassicaceae > glucosinolate biosynthesis > benzenic and indolic core structure
Digitaria exilis, MapMan bin assignment (PLAZA 5.0)

Identifier: 30.1.1.6
Parent bin: Clade-specific metabolism > Brassicaceae > glucosinolate biosynthesis
Child terms with annotated genes: Clade-specific metabolism > Brassicaceae > glucosinolate biosynthesis > benzenic and indolic core structure > tryptophan N-monooxygenase (2)

Clade-specific metabolism > Brassicaceae > glucosinolate biosynthesis > benzenic and indolic core structure > tryptophan N-monooxygenase (2):
- Dexi4B01G0015660
- Dexi4A01G0015730
